Organism: Desulfuribacillus stibiiarsenatis. Proteins placed by automatic annotation (unreviewed entries).

Member: 6-carboxytetrahydropterin synthase (EC 4.1.2.50). Genes: BHU72_02835 (A0A1E5L6U8)
  7,8-dihydroneopterin 3'-triphosphate + H2O = 6-carboxy-5,6,7,8-tetrahydropterin + triphosphate + acetaldehyde + 2 H(+) [RHEA:27966]
Member: 7-carboxy-7-deazaguanine synthase (EC 4.3.99.3). Genes: queE (BHU72_02850, A0A1E5L6I9)
  6-carboxy-5,6,7,8-tetrahydropterin + H(+) = 7-carboxy-7-carbaguanine + NH4(+) [RHEA:27974]
Member: 7-cyano-7-deazaguanine synthase (EC 6.3.4.20). Genes: queC (BHU72_02840, A0A1E5L7L1)
  7-carboxy-7-carbaguanine + NH4(+) + 2 ATP = 7-cyano-7-carbaguanine + 2 AMP + 2 diphosphate + 2 H(+) [RHEA:27982]

Pathway: 7-cyano-7-deazaguanine biosynthesis (purine metabolism) in Desulfuribacillus stibiiarsenatis.
